# Fluorobenzoate degradation - Rhodococcus oxybenzonivorans
KEGG pathway roz00364
Organism: Rhodococcus oxybenzonivorans (Prokaryotes > Bacteria > Actinomycetota > Rhodococcus)
Derived from the reference map by orthology, which does not show that the pathway is active here.
Only part of this genome's gene assignments is listed here.
Class: Metabolism > Xenobiotics biodegradation and metabolism

## Reactions
- 2-Bromomaleylacetate => 2-Maleylacetate. 2-Bromomaleylacetate + NADH + H+ <=> 2-Maleylacetate + NAD+ + Bromide (R07781, EC 1.3.1.32). Catalysed by maleylacetate reductase: CBI38_00610.
- Bromoxynil => 3,5-Dibromo-4-hydroxybenzamide. Bromoxynil + H2O <=> 3,5-Dibromo-4-hydroxybenzamide (R07780, EC 4.2.1.84). Catalysed by nitrile hydratase subunit alpha: CBI38_29975; nitrile hydratase subunit beta: CBI38_29970.
- 2-Fluorobenzoate => 2-Fluorocyclohexadiene-cis,cis-1,2-diol-1-carboxylate. 2-Fluorobenzoate + NADH + H+ + Oxygen <=> 2-Fluorocyclohexadiene-cis,cis-1,2-diol-1-carboxylate + NAD+ (R08100, EC 1.14.12.10). Catalysed by benzoate/toluate 1,2-dioxygenase subunit alpha: CBI38_27115; benzoate/toluate 1,2-dioxygenase subunit beta: CBI38_27120; benzoate/toluate 1,2-dioxygenase reductase component: CBI38_27125.
- 2-Fluorobenzoate => 6-Fluorocyclohexadiene-cis,cis-1,2-diol-1-carboxylate. 2-Fluorobenzoate + NADH + H+ + Oxygen <=> 6-Fluorocyclohexadiene-cis,cis-1,2-diol-1-carboxylate + NAD+ (R08101, EC 1.14.12.10). Catalysed by benzoate/toluate 1,2-dioxygenase subunit alpha: CBI38_27115; benzoate/toluate 1,2-dioxygenase subunit beta: CBI38_27120; benzoate/toluate 1,2-dioxygenase reductase component: CBI38_27125.
- 3-Fluorocatechol => 2-Fluoro-cis,cis-muconate. 3-Fluorocatechol + Oxygen <=> 2-Fluoro-cis,cis-muconate (R08114, EC 1.13.11.1). Catalysed by catechol 1,2-dioxygenase: CBI38_27065, CBI38_27555.
- 5-Fluoromuconolactone => 2-Maleylacetate. 5-Fluoromuconolactone + H2O <=> 2-Maleylacetate + Hydrofluoric acid (R08120, EC 3.1.1.45). Catalysed by carboxymethylenebutenolidase: CBI38_00320, CBI38_02570, CBI38_09065.
- 4-Fluorocatechol => 3-Fluoro-cis,cis-muconate. 4-Fluorocatechol + Oxygen <=> 3-Fluoro-cis,cis-muconate (R08115, EC 1.13.11.1). Catalysed by catechol 1,2-dioxygenase: CBI38_27065, CBI38_27555.
- 3-Fluoro-cis,cis-muconate <=> 4-Fluoromuconolactone (R08116, EC 5.5.1.1). Catalysed by muconate cycloisomerase: CBI38_27060.
- 4-Fluoromuconolactone => 2-Maleylacetate. 4-Fluoromuconolactone + H2O <=> 2-Maleylacetate + Hydrofluoric acid (R08121, EC 3.1.1.45). Catalysed by carboxymethylenebutenolidase: CBI38_00320, CBI38_02570, CBI38_09065.
- 3-Fluorobenzoate => 3-Fluorocyclohexadiene-cis,cis-1,2-diol-1-carboxylate. 3-Fluorobenzoate + NADH + Oxygen + H+ <=> 3-Fluorocyclohexadiene-cis,cis-1,2-diol-1-carboxylate + NAD+ (R08108, EC 1.14.12.10). Catalysed by benzoate/toluate 1,2-dioxygenase subunit alpha: CBI38_27115; benzoate/toluate 1,2-dioxygenase subunit beta: CBI38_27120; benzoate/toluate 1,2-dioxygenase reductase component: CBI38_27125.
- 3-Fluorocyclohexadiene-cis,cis-1,2-diol-1-carboxylate => 3-Fluorocatechol. 3-Fluorocyclohexadiene-cis,cis-1,2-diol-1-carboxylate + NAD+ <=> 3-Fluorocatechol + NADH + CO2 + H+ (R08111, EC 1.3.1.25). Catalysed by dihydroxycyclohexadiene carboxylate dehydrogenase: benD (CBI38_27130).
- 3-Fluorobenzoate => 5-Fluorocyclohexadiene-cis,cis-1,2-diol-1-carboxylate. 3-Fluorobenzoate + NADH + H+ + Oxygen <=> 5-Fluorocyclohexadiene-cis,cis-1,2-diol-1-carboxylate + NAD+ (R08109, EC 1.14.12.10). Catalysed by benzoate/toluate 1,2-dioxygenase subunit alpha: CBI38_27115; benzoate/toluate 1,2-dioxygenase subunit beta: CBI38_27120; benzoate/toluate 1,2-dioxygenase reductase component: CBI38_27125.
- 5-Fluorocyclohexadiene-cis,cis-1,2-diol-1-carboxylate => 4-Fluorocatechol. 5-Fluorocyclohexadiene-cis,cis-1,2-diol-1-carboxylate + NAD+ <=> 4-Fluorocatechol + NADH + CO2 + H+ (R08112, EC 1.3.1.25). Catalysed by dihydroxycyclohexadiene carboxylate dehydrogenase: benD.
- 4-Fluorobenzoate => 4-Fluorocyclohexadiene-cis,cis-1,2-diol-1-carboxylate. 4-Fluorobenzoate + NADH + H+ + Oxygen <=> 4-Fluorocyclohexadiene-cis,cis-1,2-diol-1-carboxylate + NAD+ (R08110, EC 1.14.12.10). Catalysed by benzoate/toluate 1,2-dioxygenase subunit alpha: CBI38_27115; benzoate/toluate 1,2-dioxygenase subunit beta: CBI38_27120; benzoate/toluate 1,2-dioxygenase reductase component: CBI38_27125.
- 4-Fluorocyclohexadiene-cis,cis-1,2-diol-1-carboxylate => 4-Fluorocatechol. 4-Fluorocyclohexadiene-cis,cis-1,2-diol-1-carboxylate + NAD+ <=> 4-Fluorocatechol + NADH + CO2 + H+ (R08113, EC 1.3.1.25). Catalysed by dihydroxycyclohexadiene carboxylate dehydrogenase: benD.
